Organism: Solanum tuberosum
Source: MapMan bin assignment (PLAZA 5.0)

Genes assigned to this bin (4):
- LOC102578378 (digalactosyldiacylglycerol synthase 2, chloroplastic-like)
- LOC102578535 (digalactosyldiacylglycerol synthase 1, chloroplastic-like)
- LOC102580118 (digalactosyldiacylglycerol synthase 2, chloroplastic)
- LOC102585986 (digalactosyldiacylglycerol synthase 1, chloroplastic-like)

MapMan bin: Lipid metabolism > galactolipid and sulfolipid biosynthesis > digalactosyldiacylglycerol synthase (DGD)
Identifier: 5.3.3
Parent bin: Lipid metabolism > galactolipid and sulfolipid biosynthesis
